FMN biosynthesis in Aspergillus luchuensis

Class: Cofactor biosynthesis. Proteins placed by automatic annotation (unreviewed entries).

Sub-pathway: FMN from riboflavin (ATP route)
Step 1 of 1: riboflavin kinase (EC 2.7.1.26). Genes: FMN1 (AKAW2_11218S, A0A146FDJ4)
  riboflavin + ATP = FMN + ADP + H(+) [RHEA:14357]
